# Pseudomonas putida PD689_delTT1

Carbohydrate-active enzymes of this genome, by CAZy family (locus or protein name [GenBank protein]).
Taxonomy ID: 303
Lineage: cellular organisms; Bacteria; Pseudomonadati; Pseudomonadota; Gammaproteobacteria; Pseudomonadales; Pseudomonadaceae; Pseudomonas; group; Pseudomonas putida
Glycoside Hydrolases (GH) in 28 proteins; GlycosylTransferases (GT) in 39 proteins; Polysaccharide Lyases (PL) in 2 proteins; Carbohydrate Esterases (CE) in 2 proteins; Carbohydrate-Binding Modules (CBM) in 7 proteins

GH3 (2): PED36_07305 (BglX) [WBT44387.1]; PED36_10910 (NagZ) [WBT45574.1]
GH5 (1): PED36_08410 (fragment) [WBT45561.1]
GH8 (1): PED36_13320 (BcsZ) [WBT45506.1]
GH13 (4): PED36_20035 [WBT41738.1]; PED36_20030 (TreS) [WBT41737.1]; PED36_20000 [WBT41731.1]; PED36_14710 (TreS) [WBT40738.1]
GH15 (1): PED36_19945 [WBT41720.1]
GH17 (1): PED36_08710 [WBT44657.1]
GH17+GT2 (1): PED36_07915 [WBT44507.1]
GH23 (4): PED36_17120 [WBT41183.1]; PED36_11645 [WBT45193.1]; PED36_10840 [WBT45047.1]; PED36_05420 (MltF) [WBT44040.1]
GH23+CBM50+CBM50 (1): PED36_20470 [WBT41818.1]
GH50 (1): PED36_05885 [WBT44131.1]
GH77 (1): PED36_19995 (MalQ) [WBT41730.1]
GH102 (1): PED36_24545 [WBT42584.1]
GH103 (2): PED36_23640 [WBT42411.1]; PED36_23675 (MltB) [WBT42418.1]
GH148 (1): PED36_15625 [WBT40899.1]
GH186 (1): PED36_24820 [WBT42634.1]
GHnc (2): PED36_09650 (MltG) [WBT44830.1]; PED36_23670 [WBT42417.1]
GT2 (10): PED36_08980 [WBT44708.1]; PED36_06720 [WBT44281.1]; PED36_08985 [WBT44709.1]; PED36_00180 [WBT43053.1]; PED36_13310 (BcsA) [WBT45504.1]; PED36_24815 (MdoH) [WBT42633.1]; PED36_15675 [WBT40909.1]; PED36_16285 [WBT41028.1]; PED36_15650 [WBT40904.1]; PED36_15660 [WBT40906.1]
GT4 (10): PED36_10805 [WBT45040.1]; PED36_07140 [WBT44357.1]; PED36_09025 [WBT44715.1]; PED36_04160 [WBT43796.1]; PED36_24370 [WBT42550.1]; PED36_09030 [WBT45566.1]; PED36_24395 [WBT42555.1]; PED36_01820 [WBT43364.1]; PED36_08950 [WBT44702.1]; PED36_15670 [WBT40908.1]
GT4+GT4+GT4 (1): PED36_08910 [WBT44696.1]
GT5 (1): PED36_19985 (GlgA) [WBT41728.1]
GT9 (2): PED36_01815 (WaaC) [WBT43363.1]; PED36_01810 (WaaF) [WBT43362.1]
GT19 (1): PED36_08030 (LpxB) [WBT44530.1]
GT26 (1): PED36_15680 [WBT40910.1]
GT28 (1): PED36_06970 (MurG) [WBT44324.1]
GT30 (1): PED36_24320 (WaaA) [WBT42540.1]
GT35 (1): PED36_24895 [WBT42648.1]
GT51 (3): PED36_03020 (PbpC) [WBT43588.1]; PED36_25110 [WBT42688.1]; PED36_23025 (MrcB) [WBT42296.1]
GT73 (1): PED36_15110 [WBT40810.1]
GT104 (1): PED36_09305 (EarP) [WBT44769.1]
GT119 (2): PED36_23680 (RodA) [WBT45631.1]; PED36_06965 (FtsW) [WBT45554.1]
GTnc (2): PED36_24380 [WBT42552.1]; PED36_17245 (NrfB) [WBT41208.1]
PL5 (1): PED36_06690 [WBT44275.1]
PL7 (1): PED36_18950 [WBT41537.1]
CE4 (1): PED36_21200 (PuuE) [WBT41957.1]
CE11 (1): PED36_07000 (LpxC) [WBT44330.1]
CBM48+GH13 (3): PED36_20025 (GlgB) [WBT41736.1]; PED36_20010 (GlgX) [WBT41733.1]; PED36_19990 (TreZ) [WBT41729.1]
CBM50 (3): PED36_24165 [WBT42510.1]; PED36_08115 [WBT45560.1]; PED36_01355 (LysM) [WBT43276.1]